pyruvate fermentation to ethanol II

Organism: Solanum lycopersicum
Source: TomatoCyc table of 20230103 (computationally predicted pathway/genome database)

Steps:
1. H+ + pyruvate => acetaldehyde + CO2 (EC 4.1.1.1; RXN-6161)
   enzyme: pyruvate decarboxylase, encoded by Solyc12g099270.2, Solyc10g076510.2, Solyc09g005110.3, Solyc06g082130.3
2. acetaldehyde + NADH + H+ <=> ethanol + NAD+ (EC 1.1.1.1; ALCOHOL-DEHYDROG-RXN)
   no enzyme is linked to this step in the database

Genes (4): Solyc12g099270, Solyc10g076510, Solyc09g005110, Solyc06g082130

Identifier: PWY-5486
Synonyms: pyruvic acid fermentation to ethanol II
Pathway class: Pyruvate Fermentation to Ethanol
Linked pathways: pyruvate -> chitin deacetylation
Evidence in the reference record: computational

Summary (from the reference record of this pathway):
Plants need to be able to survive under low oxygen conditions, for example, during flooding. In order to be able to maintain glycolysis under these conditions, they need to regenerate NAD+ through fermentation. There is evidence for the presence of the two enzymes required for the conversion of pyruvate to ethanol via an acetaldehyde intermediate in Arabidopsis [PMID 12857811]. In general, this is a common natural pathway that is also used for the generation of alcoholic beverages and breads. The enzyme pyruvate decarboxylase (PDC) catalyzes the key step of this pathway. This enzyme is common in higher plants and fungi, but is rare in prokaryotes, and completely absent in animals[PMID 9655927]. The only prokaryotes in which PDC activity has been confirmed (as of 2007) are Zymomonas mobilis, Sarcina ventriculi, Clostridium botulinum, Acetobacter species and Erwinia amylovora. While the pathway in mostly known for its occurence in yeast, it is also common in higher plants upon conditions of oxygen deprivation caused by flooding (see sucrose degradation II (sucrose synthase)). General Background This pathway describes a fermentation of pyruvate to ethanol, a common natural pathway that is also used for the generation of alcoholic beverages and breads. The enzyme ENZRXN-12106 (PDC) catalyzes the key step of this pathway. This enzyme is common in higher plants and fungi, but is rare in prokaryotes, and completely absent in animals [PMID 9655927]. The only prokaryotes in which PDC activity has been confirmed (as of 2007) are Zymomonas mobilis, Clostridium ventriculi, Clostridium botulinum, Acetobacter species and Erwinia amylovora. While the pathway in mostly known for its occurence in yeast, it is also common in higher plants upon conditions of oxygen deprivation caused by flooding (see sucrose degradation II (sucrose synthase)).
